EMBL GEMs Azonexus hydrophilus DSM 23864: Cysteine Metabolism
Organism: Azonexus hydrophilus DSM 23864
10 reactions and 18 genes.
The model file names no subsystems; reactions are grouped by the subsystem or pathway that their identifiers have in BiGG, VMH, KEGG or MetaCyc, so a group may be only a fragment of its pathway.

1. Alanyl aminopeptidase (cys-gly), EC 3.4.13.18
   Cys-Gly + H2O → L-Cysteine + Glycine  (cytosol)
   Genes: WP_028994248.1 or WP_028994658.1 or WP_028995440.1 or WP_028995540.1

2. Cysteine desulfurase
   L-Cysteine → L-Alanine + Sulfur  (cytosol)
   Genes: WP_028995540.1

3. Sulfate adenyltransferase, EC 2.7.7.4
   ATP + GTP + H2O + Sulfate → Adenosine 5'-phosphosulfate + GDP + Phosphate + Diphosphate  (cytosol)
   Genes: WP_081700048.1 or (WP_028995905.1 and WP_028995906.1)

4. Adenylyl-sulfate kinase, EC 2.7.1.25
   Adenosine 5'-phosphosulfate + ATP → ADP + H+ + 3'-Phosphoadenylyl sulfate  (cytosol)
   Genes: WP_043421626.1 or (WP_028995905.1 and WP_028995906.1)

5. Phosphoadenylyl-sulfate reductase (thioredoxin), EC 1.8.4.8
   3'-Phosphoadenylyl sulfate + Reduced thioredoxin → 2 H+ + Adenosine 3',5'-bisphosphate + Sulfite + Oxidized thioredoxin  (cytosol)
   Genes: WP_028995656.1 or WP_028995956.1

6. 3',5'-bisphosphate nucleotidase, EC 3.1.3.7
   H2O + Adenosine 3',5'-bisphosphate → AMP + Phosphate  (cytosol)

7. Phosphoadenylyl-sulfate reductase (glutaredoxin), EC 1.8.4.8
   Glutaredoxin (reduced) + 3'-Phosphoadenylyl sulfate → Glutaredoxin (oxidized) + 2 H+ + Adenosine 3',5'-bisphosphate + Sulfite  (cytosol)
   Genes: WP_028994236.1 or WP_028994918.1

8. Serine O-acetyltransferase, EC 2.3.1.30
   Acetyl-CoA + L-Serine ⇌ O-Acetyl-L-serine + CoA  (cytosol)
   Genes: WP_028995537.1 or WP_051295558.1 or WP_081700193.1

9. Cysteine synthase, EC 2.5.1.65
   O-Acetyl-L-serine + Hydrogen sulfide → Acetate + L-Cysteine + H+  (cytosol)
   Genes: WP_028993819.1 or WP_028995302.1

10. O-acetyl-L-serine sulfhydrylase, EC 2.5.1.47
   O-Acetyl-L-serine + Thiosulfate → Acetate + S-Sulfo-L-cysteine  (cytosol)
   Genes: WP_028994520.1